# RNA processing > organelle machinery > pre-mRNA splicing > plastidial RNA splicing > group-II intron splicing > ribonuclease (RNC1)

Organism: Vanilla planifolia
Source: MapMan bin assignment (PLAZA 5.0)

Genes assigned to this bin (3):
- HPP92_017544
- HPP92_017568
- HPP92_018502

Identifier: 16.11.4.1.1.2
Parent bin: RNA processing > organelle machinery > pre-mRNA splicing > plastidial RNA splicing > group-II intron splicing
